MapMan bin: RNA biosynthesis > transcriptional regulation > Homeobox  transcription factor superfamily > transcription factor (PHD)
Species: Magnolia biondii
Database: MapMan bin assignment (PLAZA 5.0)
Identifier: 15.5.3.8
Parent bin: RNA biosynthesis > transcriptional regulation > Homeobox  transcription factor superfamily

Genes assigned to this bin (1):
- MBI16_g06971_MAGBIO
